Organism: Nocardia terrae. Proteins placed by automatic annotation (unreviewed entries).

Sub-pathway: AMP from IMP
Step 1 of 2: adenylosuccinate synthase (EC 6.3.4.4). Genes: purA (GPX89_11490, A0A7K1UU25), purA (GPX89_23445, A0A7K1V0W8)
  IMP + L-aspartate + GTP = N(6)-(1,2-dicarboxyethyl)-AMP + GDP + phosphate + 2 H(+) [RHEA:15753]
Step 2 of 2: adenylosuccinate lyase (EC 4.3.2.2). Genes: GPX89_18750 (A0A7K1UYC1)
  (2S)-2-[5-amino-1-(5-phospho-beta-D-ribosyl)imidazole-4-carboxamido]succinate = 5-amino-1-(5-phospho-beta-D-ribosyl)imidazole-4-carboxamide + fumarate [RHEA:23920]
  N(6)-(1,2-dicarboxyethyl)-AMP = fumarate + AMP [RHEA:16853]

Pathway: AMP biosynthesis via de novo pathway (purine metabolism) in Nocardia terrae.
